EMBL GEMs Microbacterium aurum KACC 15219: genome-scale metabolic model of Microbacterium aurum KACC 15219
Built automatically with CarveMe from the RefSeq genome (Machado et al. 2018, PMID 30192979).

The model has 1358 reactions, 984 metabolites and 670 genes. Metabolites by compartment: cytosol 739, periplasm 134, extracellular space 111.
The model file names no subsystems; reactions are grouped by the subsystem or pathway that their identifiers have in BiGG, VMH, KEGG or MetaCyc, so a group may be only a fragment of its pathway.

Subsystems (reactions, genes):
- Exchange and demand reactions: 111, 0
- Glycerophospholipid metabolism: 106, 12
- Cofactor and Prosthetic Group Biosynthesis: 104, 88
- Cell Envelope Biosynthesis: 103, 36
- Transport, Inner Membrane: 97, 42
- Alternate Carbon Metabolism: 95, 72
- Nucleotide Salvage Pathway: 82, 46
- Transport: 63, 60
- Membrane Lipid Metabolism: 51, 17
- Transport, Outer Membrane Porin: 29, 1
- Arginine and proline metabolism: 28, 27
- Transport, extracellular: 28, 16
- Inorganic Ion Transport and Metabolism: 28, 16
- Glycolysis / Gluconeogenesis: 25, 29
- Purine and Pyrimidine Biosynthesis: 20, 23
- Tyrosine, Tryptophan, and Phenylalanine Metabolism: 20, 20
- Valine, leucine, and isoleucine metabolism: 19, 14
- Reactions with no subsystem: 17, 8
- Oxidative Phosphorylation: 17, 24
- Citric Acid Cycle: 14, 19
- Methionine Metabolism: 14, 14
- Histidine metabolism: 14, 14
- Threonine and Lysine Metabolism: 13, 15
- Folate Metabolism: 13, 12
- Pyruvate metabolism: 10, 9
- Cysteine Metabolism: 9, 15
- Glycine and Serine Metabolism: 9, 11
- Pentose phosphate pathway: 9, 9
- Amino acids and related molecules: 8, 7
- 4 hydroxyphenylacetate catabolism: 7, 4
- Carbohydrates and related molecules: 7, 4
- Nitrogen metabolism: 7, 5
- Transport, Outer Membrane: 6, 1
- Lysine metabolism: 6, 7
- Anaplerotic Reactions: 6, 6
- Lipids: 5, 4
- Alanine and Aspartate Metabolism: 5, 7
- Sulfur metabolism: 5, 2
- Polyprenyl Metabolism: 5, 2
- NAD Metabolism: 5, 3
- Vitamins and Cofactor Biosynthesis: 4, 4
- Redox Metabolism: 4, 4
- Valine, leucine and isoleucine degradation: 4, 2
- Galactose metabolism: 4, 2
- Fatty Acid Degradation: 3, 6
- Butanoate metabolism: 3, 3
- Nucleotide Metabolism: 3, 3
- Murein Recycling: 3, 0
- Purine metabolism: 3, 1
- TCA cycle: 3, 5
- Amino Acid Metabolism: 3, 4
- Glycerolipid metabolism: 3, 5
- Starch and sucrose metabolism: 3, 4
- Membrane bioenergetics: 3, 1
- Fatty acid activation: 3, 4
- Phosphate and sulfur: 3, 1
- Central Metabolism: 3, 5
- Glutamate metabolism: 3, 4
- Glyoxylate and dicarboxylate metabolism: 3, 3
- Glyoxylate Metabolism: 3, 2
- Glycine, serine, alanine, and threonine metabolism: 3, 2
- Murein Biosynthesis: 3, 3
- Propanoate metabolism: 2, 3
- Nucleotides: 2, 3
- Methylglyoxal Metabolism: 2, 3
- Glycine, serine and threonine metabolism: 2, 3
- Aromatic Compound degradation: 2, 0
- Folate biosynthesis: 2, 0
- Riboflavin metabolism: 2, 2
- Fatty Acid Metabolism: 2, 2
- Putative Transporters: 2, 1
- Glucan Metabolism: 2, 1
- Tyrosine metabolism: 2, 3
- Sugar Metabolism: 2, 2
- Biomass and maintenance functions: 2, 3
- Gluconeogenesis: 2, 4
- Respiration: 2, 2
- Cofactor Metabolism: 2, 2
- Benzoate degradation: 1, 1
- Urea cycle and metabolism of amino groups: 1, 1
- Aminosugars metabolism: 1, 1
- Pyruvate Met: 1, 1
- Thiamine metabolism: 1, 0
- IMP Biosynthesis: 1, 2
- Starch metabolism: 1, 1
- beta-Alanine metabolism: 1, 0
- Urea cycle/amino group metabolism: 1, 1
- Alternate Carbon and Nitrogen source, Amines and Polyamines Metabolism: 1, 1
- Cellulose Metabolism: 1, 0
- Other Amino Acid Metabolism: 1, 0
- Pyrimidine metabolism: 1, 1
- UTP/CTP de novo Synthesis: 1, 1
- Phenylacetyl-CoA pathway: 1, 3
- Aromatic Compounds Degradation, B Ketoadipate pathway: 1, 1
- One carbon pool by folate: 1, 1
- DGLU transport: 1, 0
- Glycogen Metabolism: 1, 1
- Glutathione metabolism: 1, 1
- Channel-type facilitator: 1, 4
- Laminarine Metabolism: 1, 1
- 1 2 Propanediol Catabolism: 1, 1
- Inositol Metabolism: 1, 1
- Nicotinate and nicotinamide metabolism: 1, 1
- Other: 1, 0
- Aromatic Acid Breakdown: 1, 1
- Phenylalanine metabolism: 1, 5
- CoA Biosynthesis: 1, 1
- Fructose and mannose metabolism: 1, 0
- Oxidoreduction of electron transfer metabolites: 1, 1
- Lipopolysaccharide biosynthesis: 1, 1
- Cofactor and Prosthetic Group Metabolism: 1, 4
- Tryptophan metabolism: 1, 2
- Nucleotides and nucleic acids: 1, 1
- Xylan Metabolism: 1, 1

Biomass reaction Biomass reaction: 0.000215957 10-Formyltetrahydrofolate + 0.497466 L-Alanine + 0.000215957 S-Adenosyl-L-methionine + 0.286451 L-Arginine + 0.233442 L-Asparagine + 0.233442 L-Aspartate + 52.4155 ATP + 0.00504062 Calcium + 0.00504062 Chloride + 0.000557809 Coenzyme A + 9.68419e-05 Co2+ + 0.129292 CTP + 0.000686609 Cu2+ + 0.0886878 L-Cysteine + 0.0253397 DATP + 0.0261638 DCTP + 0.0261638 DGTP + 0.0253397 DTTP + 0.000215957 Flavin adenine dinucleotide oxidized + 0.00650293 Fe2+ + 0.00756142 Fe3+ + 0.254849 L-Glutamine + 0.254849 L-Glutamate + 0.59329 Glycine + 0.208303 GTP + 47.0666 H2O + 0.0917461 L-Histidine + 0.281354 L-Isoleucine + 0.189029 Potassium + 0.436303 L-Leucine + 0.332324 L-Lysine + 0.148832 L-Methionine + 0.00840103 Magnesium + 0.000215957 5,10-Methylenetetrahydrofolate + 0.000669178 Mn2+ + 9.68419e-05 Menaquinol 8 + 0.00177318 Nicotinamide adenine dinucleotide + 0.000432883 Nicotinamide adenine dinucleotide phosphate + 0.179414 L-Phenylalanine + 0.214074 L-Proline + 0.000215957 Pyridoxal 5'-phosphate + 0.000215957 Riboflavin + 0.208977 L-Serine + 0.004201 Sulfate + 0.000215957 5,6,7,8-Tetrahydrofolate + 0.000215957 Thiamine diphosphate + 0.245675 L-Threonine + 0.0550478 L-Tryptophan + 0.133541 L-Tyrosine + 0.0968419 Undecaprenyl-diphospho-N-acetylmuramoyl-(N-acetylglucosamine)-L-ala-D-glu-meso-2,6-diaminopimeloyl-D-ala-D-ala + 0.139553 UTP + 0.409798 L-Valine + 0.000330231 Zinc => 52.2462 ADP + 52.2462 H+ + 52.242 Phosphate + 0.749462 Diphosphate